AMP biosynthesis via salvage pathway in Deinococcus aerius

Class: Purine metabolism. Proteins placed by automatic annotation (unreviewed entries).

Sub-pathway: AMP from ADP
Step 1 of 1: adenylate kinase (EC 2.7.4.3). Genes: adk (DAERI_260016, A0A2I9D0W4)
  AMP + ATP = 2 ADP [RHEA:12973]
